Anaplerotic Reactions in Paraburkholderia sprentiae WSM5005
Subsystem of EMBL GEMs Paraburkholderia sprentiae WSM5005, a genome-scale metabolic model of Paraburkholderia sprentiae WSM5005. It holds 7 reactions and 10 genes.
The model file names no subsystems; reactions are grouped by the subsystem or pathway that their identifiers have in BiGG, VMH, KEGG or MetaCyc, so a group may be only a fragment of its pathway.

- Isocitrate => Glyoxylate + Succinate in the cytosol. Isocitrate lyase (EC 4.1.3.1), encoded by WP_034479472.1.
- Acetyl-CoA + Glyoxylate + H2O => Coenzyme A + H+ + L-Malate in the cytosol. Malate synthase (EC 2.3.3.9), encoded by WP_027197746.1.
- L-Malate + Nicotinamide adenine dinucleotide phosphate => CO2 + Nicotinamide adenine dinucleotide phosphate - reduced + Pyruvate in the cytosol. Malic enzyme (NADP) (EC 1.1.1.40), encoded by WP_027198857.1 or WP_027199109.1.
- H2O + Diphosphate => H+ + 2 Phosphate in the cytosol. Inorganic diphosphatase (EC 3.6.1.1), encoded by WP_027196313.1 or WP_027197044.1 or WP_027197585.1 or WP_034479553.1.
- H2O + Inorganic triphosphate => H+ + Phosphate + Diphosphate in the cytosol. Inorganic triphosphatase (EC 3.6.1.25), encoded by WP_027196313.1 or WP_027197585.1 or WP_034479553.1.
- CO2 + H2O + Phosphoenolpyruvate => H+ + Oxaloacetate + Phosphate in the cytosol. Phosphoenolpyruvate carboxylase (EC 4.1.1.31), encoded by WP_027197028.1.
- ATP + Oxaloacetate => ADP + CO2 + Phosphoenolpyruvate in the cytosol. Phosphoenolpyruvate carboxykinase (EC 4.1.1.49), encoded by WP_027199367.1.

Genes: WP_034479472.1, WP_027197746.1, WP_027198857.1, WP_027199109.1, WP_027196313.1, WP_027197044.1, WP_027197585.1, WP_034479553.1, WP_027197028.1, WP_027199367.1